A KEGG organism pathway
Organism: Xanthomonas arboricola (Prokaryotes > Bacteria > other Gammaproteobacteria > Xanthomonas)
Genes are placed on KEGG's reference pathway by orthology. The organism may not use every step.

Reactions
  Palmitoyl-CoA => Hexadecanoic acid. Palmitoyl-CoA + H2O <=> CoA + Hexadecanoic acid (R01274, EC 3.1.2.2, 3.1.2.20, 3.1.2.-). Catalysed by acyl-CoA thioesterase I: XB05_21100; acyl-CoA thioesterase II: XB05_00985.
  Stearoyl-CoA => Oleoyl-CoA. Stearoyl-CoA + 2 Ferrocytochrome b5 + Oxygen + 2 H+ <=> Oleoyl-CoA + 2 Ferricytochrome b5 + 2 H2O (R02222, EC 1.14.19.1). Catalysed by stearoyl-CoA desaturase (Delta-9 desaturase): XB05_17585, XB05_01880.
  Links Stearoyl-CoA and Oleoyl-CoA. Stearoyl-CoA + NADPH + H+ + Oxygen <=> Oleoyl-CoA + NADP+ + 2 H2O (R12048, EC 1.14.19.-). Catalysed by NADPH-dependent stearoyl-CoA 9-desaturase: XB05_14725; stearoyl-CoA 9-desaturase NADPH oxidoreductase: XB05_14730.
  Palmitoyl-CoA => Palmitoleoyl-CoA. Palmitoyl-CoA + 2 Ferrocytochrome b5 + Oxygen + 2 H+ <=> Palmitoleoyl-CoA + 2 Ferricytochrome b5 + 2 H2O (R12173, EC 1.14.19.1). Catalysed by stearoyl-CoA desaturase (Delta-9 desaturase): XB05_17585, XB05_01880.

The pathway described above: Biosynthesis of unsaturated fatty acids - Xanthomonas arboricola
KEGG pathway xar01040
Class: Metabolism > Lipid metabolism
